RNA processing > organelle machinery > RNA modification > tRNA modification > GTPase (TrmE)
Sorghum bicolor, MapMan bin assignment (PLAZA 5.0)

Identifier: 16.11.3.1.2
Parent bin: RNA processing > organelle machinery > RNA modification > tRNA modification

Genes assigned to this bin (1):
- LOC8070065 (tRNA modification GTPase MnmE)
